Molybdopterin biosynthesis in Jeotgalibacillus salarius

Class: Cofactor biosynthesis. Proteins placed by automatic annotation (unreviewed entries).

Member: molybdopterin molybdotransferase (EC 2.10.1.1). Genes: E2626_05945 (A0A4Y8LIU5)
  adenylyl-molybdopterin + molybdate = Mo-molybdopterin + AMP + H(+) [RHEA:35047]
Member: GTP 3',8-cyclase (EC 4.1.99.22). Genes: moaA (E2626_05920, A0A4Y8LH29)
  GTP + AH2 + S-adenosyl-L-methionine = (8S)-3',8-cyclo-7,8-dihydroguanosine 5'-triphosphate + 5'-deoxyadenosine + L-methionine + A + H(+) [RHEA:49576]
Member: cyclic pyranopterin monophosphate synthase (EC 4.6.1.17). Genes: moaC (E2626_05950, A0A4Y8LH26)
  (8S)-3',8-cyclo-7,8-dihydroguanosine 5'-triphosphate = cyclic pyranopterin phosphate + diphosphate [RHEA:49580]
Other members. Genes: E2626_05915 (A0A4Y8LK38)
